Organism: Rattus norvegicus (translated from human by orthology)

Regulation collected from pathway and interaction resources:
Maf induces transcription of [this gene product] [DoRothEA-A, NFIRegulomeDB, PAZAR, DoRothEA confidence A; PMID 1328867]
Binding partners, no direction known: A6IIS4 [HINT, HPRD; PMID 11947697]; [this gene product] [HINT, HPRD; PMID 10037730, 23155056]

Target: Lalba
Identifier: F1M7M1